Carbohydrate-active enzymes of one genome, by CAZy family (locus or protein name [GenBank protein]).
Glycoside Hydrolases (GH) in 13 proteins; GlycosylTransferases (GT) in 34 proteins; Carbohydrate Esterases (CE) in 2 proteins; Carbohydrate-Binding Modules (CBM) in 4 proteins

GH3 (1): NCTC12194_00034 (NagZ) [SQJ00309.1]
GH19 (1): NCTC12194_00694 [SQJ01466.1]
GH23 (3): NCTC12194_00174 (SlT) [SQJ00764.1]; NCTC12194_00886 (MltF) [SQJ01649.1]; NCTC12194_00246 (EmtA) [SQJ00879.1]
GH24 (3): NCTC12194_01028 [SQJ01970.1]; NCTC12194_01493 [SQJ05069.1]; NCTC12194_01351 [SQJ03382.1]
GH77 (1): NCTC12194_01435 (MalQ) [SQJ04831.1]
GH102 (1): NCTC12194_01051 (MltA) [SQJ02031.1]
GHnc (1): NCTC12194_00574 (YceG) [SQJ01350.1]
GT2 (4): NCTC12194_00391 (LgtF) [SQJ01065.1]; NCTC12194_01678 (LgtD) [SQJ06629.1]; NCTC12194_01232 [SQJ02190.1]; NCTC12194_01233 (PimF) [SQJ02228.1]
GT4 (1): NCTC12194_01230 (TagE) [SQJ02188.1]
GT5 (1): NCTC12194_01439 (GlgA) [SQJ04839.1]
GT8 (2): NCTC12194_00861 (LgtC) [SQJ01625.1]; NCTC12194_01481 (GspA) [SQJ05027.1]
GT9 (5): NCTC12194_00858 (RfaQ) [SQJ01622.1]; NCTC12194_00485 (Losb1) [SQJ01199.1]; NCTC12194_00512 (WaaQ) [SQJ01289.1]; NCTC12194_01863 (RfaF) [SQJ08431.1]; NCTC12194_00132 (Losb2) [SQJ00722.1]
GT19 (1): NCTC12194_01907 (LpxB) [SQJ08642.1]
GT25 (7): NCTC12194_00486 (Losa1) (fragment) [SQJ01200.1]; NCTC12194_00130 (Lex1_1) (fragment) [SQJ00720.1]; NCTC12194_01231 [SQJ02189.1]; NCTC12194_00240 (LpsA) [SQJ00876.1]; NCTC12194_00131 (Losa2) [SQJ00721.1]; NCTC12194_00483 (Lic2a_2) (fragment) [SQJ01197.1]; NCTC12194_00482 (Lic2a_1) (fragment) [SQJ01196.1]
GT28 (1): NCTC12194_01835 (MurG) [SQJ08384.1]
GT30 (1): NCTC12194_00392 (WaaA) [SQJ01066.1]
GT35 (1): NCTC12194_01440 (GlgP) [SQJ04841.1]
GT41 (1): NCTC12194_01250 (Hmw2c_1) [SQJ02249.1]
GT42 (2): NCTC12194_00126 [SQJ00716.1]; NCTC12194_00757 [SQJ01528.1]
GT51 (3): NCTC12194_00172 (PbpD) (fragment) [SQJ00762.1]; NCTC12194_00592 (MrcA) [SQJ01367.1]; NCTC12194_01205 (MrcB) [SQJ02165.1]
GT52 (1): NCTC12194_01229 (LsT) [SQJ02187.1]
GT119 (2): NCTC12194_01836 (FtsW) [SQJ08385.1]; NCTC12194_01150 (MrdB) [SQJ02116.1]
GTnc (1): NCTC12194_01468 (fragment) [SQJ04981.1]
CE9 (1): NCTC12194_00985 (NagA) [SQJ01840.1]
CE11 (1): NCTC12194_01829 (LpxC) [SQJ08332.1]
CBM48+GH13 (2): NCTC12194_01436 (GlgB) [SQJ04833.1]; NCTC12194_01437 (GlgX) [SQJ04835.1]
CBM50 (1): NCTC12194_00344 (NlpD) [SQJ00982.1]
CBM50+CBM50 (1): NCTC12194_01114 (AmiB) [SQJ02081.1]

This is Haemophilus influenzae NCTC12194.